Gluconeogenesis in Paraburkholderia acidiphila

Class: Carbohydrate biosynthesis. Proteins placed by automatic annotation (unreviewed entries).

Member: phosphoenolpyruvate carboxykinase (GTP) (EC 4.1.1.32). Genes: pckG (FAZ97_00120, A0A7Z2G1E4)
  oxaloacetate + GTP = phosphoenolpyruvate + GDP + CO2 [RHEA:10388]
Member: pyruvate, water dikinase (EC 2.7.9.2). Genes: ppsA (FAZ97_06385, A0A7Z2G3X2)
  pyruvate + ATP + H2O = phosphoenolpyruvate + AMP + phosphate + 2 H(+) [RHEA:11364]
Member: glucose-6-phosphate isomerase (EC 5.3.1.9). Genes: pgi (FAZ97_07200, A0A7Z2G474)
  alpha-D-glucose 6-phosphate = beta-D-fructose 6-phosphate [RHEA:11816]
Member: triose-phosphate isomerase (EC 5.3.1.1). Genes: tpiA (FAZ97_04550, A0A7Z2J7K2)
  D-glyceraldehyde 3-phosphate = dihydroxyacetone phosphate [RHEA:18585]
